Pathway: Benzoate degradation - Actinotignum timonense
KEGG pathway atim00362
Organism: Actinotignum timonense (Prokaryotes > Bacteria > Actinomycetota > Actinotignum)
Derived from the reference map by orthology, which does not show that the pathway is active here.
Class: Metabolism > Xenobiotics biodegradation and metabolism

[Reactions]
  2-Carboxy-2,5-dihydro-5-oxofuran-2-acetate <=> 2-Oxo-2,3-dihydrofuran-5-acetate. 2-Carboxy-2,5-dihydro-5-oxofuran-2-acetate <=> 2-Oxo-2,3-dihydrofuran-5-acetate + CO2 (R03470, EC 4.1.1.44). Catalysed by 4-carboxymuconolactone decarboxylase: CYJ17_0003065.
  Acetoacetyl-CoA => Acetyl-CoA. 2 Acetyl-CoA <=> CoA + Acetoacetyl-CoA (R00238, EC 2.3.1.9). Catalysed by acetyl-CoA C-acetyltransferase: CYJ17_0004815.
